BCKDHB
Organism: Homo sapiens
Evidence: text mining, prediction, high-throughput screens or automatic expansion of pathway diagrams; not curated as such by hand
Identifier: P21953
Protein name: 2-oxoisovalerate dehydrogenase subunit beta, mitochondrial

Text-mined or predicted regulation:
Transcription factors without a cited paper, each regulates transcription of BCKDHB: CEBPA, CTCF, E2F1, EGR1, ESR1, ETS1, FOS, GATA2, GATA3, HNF4A, MITF, RUNX1, STAT1, TAL1, TFAP2C, TP53 [PAZAR, DoRothEA confidence D]; EOMES, GTF2B, HOXA9, HOXB13, NFIC, NR5A2, PBX3, RUNX2, SOX2, TP73, ZNF92 [ReMap, DoRothEA confidence D]; FOXA1 [PAZAR, ReMap, DoRothEA confidence B]